Path2Models BMID000000141409: Starch and sucrose metabolism
Organism: Moniliophthora perniciosa (strain FA553 / isolate CP02)
28 reactions and 38 genes.
The model assigns no subsystems; reactions are grouped by the KEGG pathway of their KEGG reaction, so a group may be only a fragment of its pathway. Arrows are two-way because the pipeline did not curate directions.

1. alpha-D-Glucose 6-phosphate ketol-isomerase (MNXR35757_i), EC 5.3.1.9
   beta-D-fructofuranose 6-phosphate(2-) <=> alpha-D-glucose 6-phosphate(2-)  (intracellular)
   Genes: MPER_13069

2. alpha-D-Glucose 1-phosphate 1,6-phosphomutase (MNXR34277_i), EC 5.4.2.10, 5.4.2.2, 5.4.2.5, 5.4.2.6, 5.4.2.8
   alpha-D-glucose 6-phosphate(2-) <=> alpha-D-glucose 1-phosphate(2-)  (intracellular)
   Genes: MPER_15840

3. UTP:alpha-D-glucose-1-phosphate uridylyltransferase (MNXR37123_i), EC 2.7.7.9
   H(+) + diphosphate(3-) + UDP-D-glucose(2-) <=> H(+) + UTP (3-) + alpha-D-glucose 1-phosphate(2-)  (intracellular)
   Genes: MPER_00353 or MPER_03962

4. 1,4-alpha-D-Glucan:orthophosphate alpha-D-glucosyltransferase (MNXR59323_i), EC 2.4.1.1
   linear maltodextrin + alpha-D-glucose 1-phosphate(2-) <=> starch + phosphate  (intracellular)
   Genes: MPER_12371

5. Dextrin 6-alpha-D-glucanohydrolase (MNXR59321_i), EC 3.2.1.33
   linear maltodextrin + alpha-D-glucose <=> starch + H2O  (intracellular)
   Genes: MPER_03030 or MPER_11198

6. 1,4-alpha-D-Glucan:1,4-alpha-D-glucan 6-alpha-D-(1,4-alpha-D-glucano)-transferase (MNXR59322_i), EC 2.4.1.18
   linear maltodextrin <=> starch  (intracellular)
   Genes: MPER_00686 or MPER_06035

7. 1,4-alpha-D-Glucan glucanohydrolase (MNXR14946_i), EC 3.2.1.1
   starch <=> starch + H2O  (intracellular)
   Genes: MPER_08387

8. 1,4-alpha-D-Glucan glucohydrolase (MNXR14893_i), EC 3.2.1.10, 3.2.1.3
   starch + H2O <=> starch + alpha-D-glucose  (intracellular)
   Genes: MPER_11147 or MPER_15460

9. ATP:alpha-D-glucose 6-phosphotransferase (MNXR14890_i), EC 2.7.1.1, 2.7.1.2
   H(+) + alpha-D-glucose 6-phosphate(2-) + ADP <=> ATP + alpha-D-glucose  (intracellular)
   Genes: MPER_06863 or MPER_13256

10. sucrose alpha-glucohydrolase (MNXR11052_i), EC 3.2.1.20, 3.2.1.21, 3.2.1.22, 3.2.1.26, 3.2.1.48
   sucrose + H2O <=> beta-D-fructofuranose + alpha-D-glucose  (intracellular)
   Genes: MPER_09178 or MPER_07542

11. D-Glucoside glucohydrolase (MNXR59493_i), EC 3.2.1.21
   H2O + D-glucoside <=> a primary alcohol + alpha-D-glucose  (intracellular)
   Genes: MPER_05155 or MPER_05195 or MPER_07012 or MPER_07122 or MPER_08002 or MPER_10922

12. maltose glucohydrolase (MNXR14508_i), EC 3.2.1.20
   maltose + H2O <=> 2 alpha-D-glucose  (intracellular)
   Genes: MPER_09178 or MPER_03030 or MPER_11198

13. 1,4-alpha-D-Glucan glucohydrolase (MNXR15241_i), EC 3.2.1.58
   H2O + 1,3-beta-D-Glucan <=> 1,3-beta-D-Glucan + alpha-D-glucose  (intracellular)
   Genes: MPER_03416 or MPER_06722 or MPER_07627 or MPER_09548

14. UDP-glucose:glycogen 4-alpha-D-glucosyltransferase (MNXR59446_i), EC 2.4.1.34
   UDP + 1,3-beta-D-Glucan <=> 1,3-beta-D-Glucan + UDP-D-glucose(2-)  (intracellular)
   Genes: MPER_08286 or MPER_08553

15. UDP-glucose:NAD+ 6-oxidoreductase (MNXR24865_i), EC 1.1.1.22
   H2O + UDP-D-glucose(2-) + 2 NAD(+) <=> 3 H(+) + 2 NADH(2-) + UDP-alpha-D-glucuronate(3-)  (intracellular)
   Genes: MPER_11684

16. UDP-D-glucuronate carboxy-lyase (UDP-D-xylose-forming) (MNXR5232_i), EC 4.1.1.35
   H(+) + UDP-alpha-D-glucuronate(3-) <=> CO(2) + UDP-alpha-D-xylose  (intracellular)
   Genes: MPER_12781

17. UDPglucose:D-glucose-6-phosphate 1-alpha-D-glucosyltransferase (MNXR59394_i), EC 2.4.1.15
   H(+) + UDP + alpha,alpha-trehalose 6-phosphate(2-) <=> alpha-D-glucose 6-phosphate(2-) + UDP-D-glucose(2-)  (intracellular)
   Genes: MPER_05305 or MPER_07093

18. Sucrose 6-phosphate fructohydrolase (MNXR57585_i), EC 3.2.1.26, 3.2.1.-
   H2O + Sucrose 6-phosphate <=> beta-D-fructofuranose + alpha-D-glucose 6-phosphate(2-)  (intracellular)
   Genes: MPER_07542

19. alpha-D-Glucose 6-phosphate phosphohydrolase (MNXR14892_i), EC 3.1.3.9
   H2O + alpha-D-glucose 6-phosphate(2-) <=> phosphate + alpha-D-glucose  (intracellular)
   Genes: MPER_06863 or MPER_13256

20. ATP:D-fructose 6-phosphotransferase (MNXR35952_i), EC 2.7.1.1, 2.7.1.4
   H(+) + ADP + beta-D-fructofuranose 6-phosphate(2-) <=> beta-D-fructofuranose + ATP  (intracellular)
   Genes: MPER_06863 or MPER_13256

21. UDP-glucose:glycogen 4-alpha-D-glucosyltransferase (MNXR59130_i), EC 2.4.1.11
   UDP + linear maltodextrin <=> UDP-D-glucose(2-) + linear maltodextrin  (intracellular)
   Genes: MPER_16264

22. 1,4-alpha-D-Glucan:1,4-alpha-D-glucan 4-alpha-D-glycosyltransferase (MNXR59801_i), EC 2.4.1.25
   maltose <=> D-glucopyranose + linear maltodextrin  (intracellular)
   Genes: MPER_03030 or MPER_11198 or MPER_09178

23. alpha,alpha-trehalose glucohydrolase (MNXR5123_i), EC 3.2.1.28
   alpha,alpha-trehalose + H2O <=> 2 D-glucopyranose  (intracellular)
   Genes: MPER_08200 or MPER_11142

24. Pectin pectylhydrolase (MNXR35715_i), EC 3.1.1.11
   H2O + a pectin <=> methanol + Pectate  (intracellular)
   Genes: MPER_02630

25. 1,4-beta-D-Glucan glucohydrolase (MNXR35780_i), EC 3.2.1.21
   H2O + Cellulose <=> beta-D-glucose + Cellulose  (intracellular)
   Genes: MPER_05155 or MPER_05195 or MPER_07012 or MPER_07122 or MPER_08002 or MPER_10922

26. cellobiose glucohydrolase (MNXR14507_i), EC 3.2.1.21
   H2O + cellobiose <=> 2 beta-D-glucose  (intracellular)
   Genes: MPER_05155 or MPER_05195 or MPER_07012 or MPER_07122 or MPER_08002 or MPER_10922

27. 1,4-(1,3;1,4)-beta-D-Glucan 4-glucanohydrolase (MNXR35779_i), EC 3.2.1.4, 3.2.1.91
   H2O + Cellulose <=> cellobiose + Cellulose  (intracellular)
   Genes: MPER_07653

28. D-xylose xylohydrolase (MNXR14817_i), EC 3.2.1.37
   H2O + 1,4-beta-D-Xylan <=> D-xylose + 1,4-beta-D-Xylan  (intracellular)
   Genes: MPER_12044

Genes: MPER_13069, MPER_15840, MPER_06863, MPER_13256, MPER_00353, MPER_03962, MPER_11684, MPER_02630, MPER_05155, MPER_05195, MPER_07012, MPER_07122, MPER_08002, MPER_10922, MPER_12044, MPER_07542, MPER_09178, MPER_07653, MPER_12781, MPER_08286, MPER_08553, MPER_05305, MPER_07093, MPER_16264, MPER_03030, MPER_11198, MPER_00686, MPER_06035, MPER_08200, MPER_11142, MPER_08387, MPER_11147, MPER_15460, MPER_12371, MPER_03416, MPER_06722, MPER_07627, MPER_09548